Organism: Candidatus Burkholderia verschuerenii. Proteins placed by automatic annotation (unreviewed entries).

Sub-pathway: 2,5-dioxopentanoate from D-glucarate
Step 1 of 2: glucarate dehydratase (EC 4.2.1.40). Genes: BVER_02680c (A0A0L0M4N9)
  D-glucarate = 5-dehydro-4-deoxy-D-glucarate + H2O [RHEA:14573]
Step 2 of 2: 5-dehydro-4-deoxyglucarate dehydratase (EC 4.2.1.41). Genes: BVER_02580 (A0A0L0MC25)
  5-dehydro-4-deoxy-D-glucarate + H(+) = 2,5-dioxopentanoate + CO2 + H2O [RHEA:24608]

Pathway: D-glucarate degradation (carbohydrate acid metabolism) in Candidatus Burkholderia verschuerenii.
